Protein homeostasis > ubiquitin-proteasome system > ubiquitin-fold protein deconjugation > SUMO deconjugation > peptidase (DeSI)
Asparagus officinalis, MapMan bin assignment (PLAZA 5.0)

Identifier: 19.2.3.2.5
Parent bin: Protein homeostasis > ubiquitin-proteasome system > ubiquitin-fold protein deconjugation > SUMO deconjugation

Genes assigned to this bin (1):
- evm.TU.AsparagusV1_01.789.V1.1
